Oxidative phosphorylation in Methylococcus geothermalis

Class: Energy metabolism. Proteins placed by automatic annotation (unreviewed entries).

Member: cytochrome-c oxidase (EC 7.1.1.9). Genes: ctaD (GNH96_05320, A0A858Q6J3)
  4 Fe(II)-[cytochrome c] + O2 + 8 H(+)(in) = 4 Fe(III)-[cytochrome c] + 2 H2O + 4 H(+)(out) [RHEA:11436]
